Organism: Arabidopsis thaliana. PlantSEED functional roles with their genes and reactions.

Glutamate-cysteine ligase (EC 6.3.2.2) [plastid]
  genes: GSH1 (AT4G23100)
  ATP + L-Glutamate + L-Cysteine => ADP + Phosphate + H+ + gamma-Glutamylcysteine
  references: 10.1074/jbc.M405127200, 10.1111/j.1365-313X.2004.02269.x
Glutathione synthase (EC 6.3.2.3) [cytosol]
  genes: GSH2 (AT5G27380)
  ATP + Glycine + gamma-Glutamylcysteine => ADP + Phosphate + GSH + H+
  references: 10.1074/jbc.M407961200, 10.1016/0014-5793(95)01253-1, 10.1111/j.1365-313X.2004.02269.x

PlantSEED subsystem: Glutathionine biosynthesis.
Class: Other